XMP biosynthesis via de novo pathway in Companilactobacillus nuruki

Class: Purine metabolism. Proteins placed by automatic annotation (unreviewed entries).

Sub-pathway: XMP from IMP
Step 1 of 1: IMP dehydrogenase (EC 1.1.1.205). Genes: guaB (CBP76_00745, A0A2N7AXT6)
  IMP + NAD(+) + H2O = XMP + NADH + H(+) [RHEA:11708]
